Pathway: Mycolic acid biosynthesis - Methylacidiphilum kamchatkense
KEGG pathway mkc00074
Organism: Methylacidiphilum kamchatkense (Prokaryotes > Bacteria > Verrucomicrobiota > Methylacidiphilum)
Genes are placed on KEGG's reference pathway by orthology. The organism may not use every step.
Class: Metabolism > Lipid metabolism

Mycolic acids are alpha-alkyl, beta-hydroxy long-chain fatty acids, which are essential components of the cell walls of mycobacteria and related bacteria such as Nocardia and Rhodococcus. The structures of mycolic acids are composed of a meromycolic chain and an alpha-branch. Functional groups and carbon chain lengths vary depending on the genus, species and strain levels of bacteria. Corynebacteria also synthesize mycolic acids, called corynomycolic acids, which are shorter and less modified than mycobacterial mycolic acids. In mycobacteria, the biosynthetic pathway starts with de novo synthesis and elongation of fatty acids by FAS I and FAS II, respectively. FAS II products undergo further elongation, desaturation and modification to produce meromycolic acids, while carboxylation of very-long-chain acyl-CoA further elongated by FAS I yields carboxyacyl-CoA (alpha-branch). Mycolic beta-ketoester formed by condensation of the activated meromycolic chain and the carboxylated acyl chain, upon reduction, leads to the mature mycolate, TMM (trehalose monomycolate). Mycolyltransferase (Ag85) then catalyzes the transfer of a mycolate from TMM to the cell wall arabinogalactan and to other TMMs to form mAGP and TDM (trehalose dimycolate), respectively.

Reactions
Malonyl-CoA + Acyl-carrier protein => Malonyl-[acyl-carrier protein]. Malonyl-CoA + Acyl-carrier protein <=> CoA + Malonyl-[acyl-carrier protein] (R01626, EC 2.3.1.39). Catalysed by [acyl-carrier-protein] S-malonyltransferase: kam1_590.
Apo-[acyl-carrier protein] => Acyl-carrier protein. CoA + Apo-[acyl-carrier protein] <=> Adenosine 3',5'-bisphosphate + Acyl-carrier protein (R01625, EC 2.7.8.7). Catalysed by holo-[acyl-carrier protein] synthase: kam1_1547.

Other genes on the map
acpP (kam1_588): acyl carrier protein [K02078]
